Organism: Aeromonas hydrophila. Proteins placed by automatic annotation (unreviewed entries).

Member: lipid IVA 3-deoxy-D-manno-octulosonic acid transferase (EC 2.4.99.12). Genes: waaA (B2KYN4)
  lipid IVA (E. coli) + CMP-3-deoxy-beta-D-manno-octulosonate = alpha-Kdo-(2->6)-lipid IVA (E. coli) + CMP + H(+) [RHEA:28066]
Member: 3-deoxy-D-manno-octulosonic acid kinase (EC 2.7.1.166). Genes: kdkA (B2KYP0)
  an alpha-Kdo-(2->6)-lipid IVA + ATP = a 4-O-phospho-alpha-Kdo-(2->6)-lipid IVA + ADP + H(+) [RHEA:74271]

Pathway: LPS core biosynthesis (bacterial outer membrane biogenesis) in Aeromonas hydrophila.
